Organism: Phytophthora megakarya. Proteins placed by automatic annotation (unreviewed entries).

Member: trimethyllysine dioxygenase (EC 1.14.11.8). Genes: PHMEG_0006054 (A0A225WPV2)
  N(6),N(6),N(6)-trimethyl-L-lysine + 2-oxoglutarate + O2 = (3S)-3-hydroxy-N(6),N(6),N(6)-trimethyl-L-lysine + succinate + CO2 [RHEA:14181]

Pathway: carnitine biosynthesis (amine and polyamine biosynthesis) in Phytophthora megakarya.
